Vesicle trafficking > Golgi-ER retrograde trafficking > Coat protein I (COPI) coatomer machinery > coat protein complex > subunit alpha
Brachypodium distachyon, MapMan bin assignment (PLAZA 5.0)

Identifier: 22.2.1.1.1
Parent bin: Vesicle trafficking > Golgi-ER retrograde trafficking > Coat protein I (COPI) coatomer machinery > coat protein complex

Genes assigned to this bin (2):
- LOC100841413 (coatomer subunit alpha-3)
- LOC100844017 (coatomer subunit alpha-3)
